Organism: Phaeomoniella chlamydospora. Proteins placed by automatic annotation (unreviewed entries).

Member: deoxyhypusine monooxygenase (EC 1.14.99.29). Genes: LIA1 (UCRPC4_g05871, A0A0G2E0K5)
  [eIF5A protein]-deoxyhypusine + AH2 + O2 = [eIF5A protein]-hypusine + A + H2O [RHEA:14101]

Pathway: eIF5A hypusination (protein modification) in Phaeomoniella chlamydospora.
